A KEGG organism pathway
Organism: Ursus arctos (brown bear) (Eukaryotes > Animals > Mammals > Carnivora)
Projected from a reference pathway through KEGG orthologs, so not all of it need apply to this organism.

## Reaction sequence 1
Step 1: 3-Phospho-D-glycerate <=> 3-Phosphonooxypyruvate. 3-Phospho-D-glycerate + NAD+ <=> 3-Phosphonooxypyruvate + NADH + H+ (R01513, EC 1.1.1.95). Catalysed by D-3-phosphoglycerate dehydrogenase / 2-oxoglutarate reductase: PHGDH (113244360).
Step 2: 3-Phosphonooxypyruvate <=> O-Phospho-L-serine. O-Phospho-L-serine + 2-Oxoglutarate <=> 3-Phosphonooxypyruvate + L-Glutamate (R04173, EC 2.6.1.52). Catalysed by phosphoserine aminotransferase: PSAT1 (113269827).
Step 3: O-Phospho-L-serine => L-Serine. O-Phospho-L-serine + H2O <=> L-Serine + Orthophosphate (R00582, EC 3.1.3.3). Catalysed by phosphoserine phosphatase: PSPH (113267735).

## Reaction sequence 2
Step 1: Choline => Betaine aldehyde. Choline + Acceptor <=> Betaine aldehyde + Reduced acceptor (R01025, EC 1.1.99.1). Catalysed by choline dehydrogenase: CHDH (113256982).
Step 2: Betaine aldehyde => Betaine. Betaine aldehyde + NAD+ + H2O <=> Betaine + NADH + 2 H+ (R02565, EC 1.2.1.8). Catalysed by aldehyde dehydrogenase family 7 member A1: ALDH7A1 (113261663). Alternatively: Betaine aldehyde + NADP+ + H2O <=> Betaine + NADPH + 2 H+ (R02566, EC 1.2.1.8). Catalysed by aldehyde dehydrogenase family 7 member A1: ALDH7A1.

## Reaction sequence 3
Step 1: Glycine + Lipoylprotein <=> [Protein]-S8-aminomethyldihydrolipoyllysine + CO2 (R03425, EC 1.4.4.2). Catalysed by glycine cleavage system P protein (glycine dehydrogenase): GLDC (113260623).
Step 2: [Protein]-S8-aminomethyldihydrolipoyllysine + Tetrahydrofolate <=> Dihydrolipoylprotein + 5,10-Methylenetetrahydrofolate + Ammonia (R04125, EC 2.1.2.10). Catalysed by glycine cleavage system T protein (aminomethyltransferase): AMT (113256872).
Step 3: Dihydrolipoylprotein => Lipoylprotein. Dihydrolipoylprotein + NAD+ <=> Lipoylprotein + NADH + H+ (R03815, EC 1.8.1.4). Catalysed by dihydrolipoyl dehydrogenase: DLD (113258483).
Step 4: From the substrate of step 2: Glycine + Tetrahydrofolate => Ammonia + 5,10-Methylenetetrahydrofolate. Glycine + Tetrahydrofolate + NAD+ <=> 5,10-Methylenetetrahydrofolate + Ammonia + CO2 + NADH + H+ (R01221, EC 1.4.1.27). Catalysed by glycine cleavage system P protein (glycine dehydrogenase): GLDC; dihydrolipoyl dehydrogenase: DLD; glycine cleavage system T protein (aminomethyltransferase): AMT; glycine cleavage system H protein: 113263161, GCSH (113252527).

## Reaction sequence 4
Step 1: Betaine => N,N-Dimethylglycine. Betaine + L-Homocysteine <=> N,N-Dimethylglycine + L-Methionine (R02821, EC 2.1.1.5). Catalysed by betaine-homocysteine S-methyltransferase: BHMT (113255170).
Step 2: N,N-Dimethylglycine => Sarcosine. N,N-Dimethylglycine + Tetrahydrofolate + Electron-transferring flavoprotein <=> Sarcosine + 5,10-Methylenetetrahydrofolate + Reduced electron-transferring flavoprotein (R01565, EC 1.5.8.4). Catalysed by dimethylglycine dehydrogenase: DMGDH (113254981).
Step 3: Sarcosine => Glycine. Sarcosine + Tetrahydrofolate + Electron-transferring flavoprotein <=> Glycine + 5,10-Methylenetetrahydrofolate + Reduced electron-transferring flavoprotein (R00611, EC 1.5.8.3). Catalysed by sarcosine dehydrogenase: SARDH (113266576).

## Reaction sequence 5
Step 1: L-Serine + L-Homocysteine => L-Cystathionine. L-Serine + L-Homocysteine <=> L-Cystathionine + H2O (R01290, EC 4.2.1.22). Catalysed by cystathionine beta-synthase: CBS (113254145).
Step 2: L-Cystathionine <=> L-Cysteine. L-Cystathionine + H2O <=> L-Cysteine + Ammonia + 2-Oxobutanoate (R01001, EC 4.4.1.1). Catalysed by cystathionine gamma-lyase: CTH (113254538).

## Reaction sequence 6
Step 1: L-Arginine => Guanidinoacetate. L-Arginine + Glycine <=> L-Ornithine + Guanidinoacetate (R00565, EC 2.1.4.1). Catalysed by glycine amidinotransferase: GATM (113269569).
Step 2: Guanidinoacetate => Creatine. S-Adenosyl-L-methionine + Guanidinoacetate <=> S-Adenosyl-L-homocysteine + Creatine (R01883, EC 2.1.1.2). Catalysed by guanidinoacetate N-methyltransferase: GAMT (113242729).
Step 3: Creatine => Phosphocreatine. ATP + Creatine <=> ADP + Phosphocreatine (R01881, EC 2.7.3.2). Catalysed by creatine kinase: CKMT1A (113241959), CKMT2 (113255151), CKB (113267218); creatine kinase M-type: CKM (113243434).
Step 4: Phosphocreatine => Creatinine. Phosphocreatine <=> Creatinine + Orthophosphate (R07420). Non-enzymatic.

## Further reactions
Sarcosine => Glycine. Sarcosine + H2O + Oxygen <=> Glycine + Formaldehyde + Hydrogen peroxide (R00610, EC 1.5.3.1). Catalysed by sarcosine oxidase / L-pipecolate oxidase: PIPOX (113269058).
Glycine <=> L-Serine. 5,10-Methylenetetrahydrofolate + Glycine + H2O <=> Tetrahydrofolate + L-Serine (R00945, EC 2.1.2.1). Catalysed by glycine hydroxymethyltransferase: SHMT1 (113271286), SHMT2 (113256389).
L-Serine => Pyruvate. L-Serine <=> Pyruvate + Ammonia (R00220, EC 4.3.1.17, 4.3.1.19). Catalysed by L-serine/L-threonine ammonia-lyase: SDS (113266997), SDSL (113266998).
L-Threonine <=> Glycine. L-Threonine <=> Glycine + Acetaldehyde (R00751, EC 4.1.2.48). Catalysed by threonine aldolase: 113244568.
Glycine => Glyoxylate. Glycine + H2O + Oxygen <=> Glyoxylate + Ammonia + Hydrogen peroxide (R00366, EC 1.4.3.3). Catalysed by D-amino-acid oxidase: DAO (113267077).
Glycine <=> Sarcosine. S-Adenosyl-L-methionine + Glycine <=> S-Adenosyl-L-homocysteine + Sarcosine (R00367, EC 2.1.1.20). Catalysed by glycine N-methyltransferase: GNMT (113261284).
Glycine <=> L-2-Amino-3-oxobutanoic acid. Acetyl-CoA + Glycine <=> CoA + L-2-Amino-3-oxobutanoic acid (R00371, EC 2.3.1.29). Catalysed by glycine C-acetyltransferase: GCAT (113241796).
Aminoacetone => Methylglyoxal. Aminoacetone + H2O + Oxygen <=> Methylglyoxal + Ammonia + Hydrogen peroxide (R02529, EC 1.4.3.21, 1.4.3.4). Catalysed by monoamine oxidase: 113265899, MAOB (113265900); primary-amine oxidase: AOC2 (113250055), 113265394.
Glycine <=> Glyoxylate. Glycine + 2-Oxoglutarate <=> Glyoxylate + L-Glutamate (R00372, EC 2.6.1.44). Catalysed by alanine-glyoxylate transaminase / (R)-3-amino-2-methylpropionate-pyruvate transaminase: AGXT2 (113260880); alanine-glyoxylate transaminase / serine-glyoxylate transaminase / serine-pyruvate transaminase: AGXT (113249581).
Glycine => 5-Aminolevulinate. Succinyl-CoA + Glycine <=> 5-Aminolevulinate + CoA + CO2 (R00830, EC 2.3.1.37). Catalysed by 5-aminolevulinate synthase: ALAS2 (113248664), ALAS1 (113256943).
Glycine <=> L-Allothreonine. L-Allothreonine <=> Glycine + Acetaldehyde (R06171, EC 4.1.2.48). Catalysed by threonine aldolase: 113244568.
L-Threonine => 2-Oxobutanoate. L-Threonine <=> 2-Oxobutanoate + Ammonia (R00996, EC 4.3.1.19). Catalysed by L-serine/L-threonine ammonia-lyase: SDS, SDSL.
L-Threonine => L-2-Amino-3-oxobutanoic acid. L-Threonine + NAD+ <=> L-2-Amino-3-oxobutanoic acid + NADH + H+ (R01465, EC 1.1.1.103). Catalysed by threonine 3-dehydrogenase: 113270031, 123002003.
L-Serine <=> Hydroxypyruvate. L-Serine + Pyruvate <=> Hydroxypyruvate + L-Alanine (R00585, EC 2.6.1.51). Catalysed by alanine-glyoxylate transaminase / serine-glyoxylate transaminase / serine-pyruvate transaminase: AGXT.
L-Serine <=> Glycine. L-Serine + Glyoxylate <=> Hydroxypyruvate + Glycine (R00588, EC 2.6.1.45). Catalysed by alanine-glyoxylate transaminase / serine-glyoxylate transaminase / serine-pyruvate transaminase: AGXT.
L-Serine <=> D-Serine (R00589, EC 5.1.1.18). Catalysed by serine racemase: SRR (113269141).
L-Serine => L-Cysteine. L-Serine + Hydrogen sulfide <=> L-Cysteine + H2O (R00891, EC 4.2.1.22). Catalysed by cystathionine beta-synthase: CBS.
D-Glycerate <=> Hydroxypyruvate. D-Glycerate + NAD+ <=> Hydroxypyruvate + NADH + H+ (R01388, EC 1.1.1.81). Catalysed by glyoxylate/hydroxypyruvate reductase: GRHPR (113260446).
D-Glycerate <=> Hydroxypyruvate. D-Glycerate + NADP+ <=> Hydroxypyruvate + NADPH + H+ (R01392, EC 1.1.1.79, 1.1.1.81). Catalysed by glyoxylate/hydroxypyruvate reductase: GRHPR.
D-Glycerate => 2-Phospho-D-glycerate. D-Glycerate + ATP <=> 2-Phospho-D-glycerate + ADP (R08572, EC 2.7.1.165). Catalysed by glycerate 2-kinase: GLYCTK (113256948).
2-Phospho-D-glycerate <=> 3-Phospho-D-glycerate (R01518, EC 5.4.2.11). Catalysed by 2,3-bisphosphoglycerate-dependent phosphoglycerate mutase: PGAM2 (113257974), PGAM1 (113251781); bisphosphoglycerate/phosphoglycerate mutase: BPGM (113264369).

## Compounds on the reference map, across all species
CO2; Ammonia; Pyruvate; Glycine; Glyoxylate; L-Aspartate; L-Serine; L-Tryptophan; L-Cysteine; Tetrahydrofolate; 2-Oxobutanoate; Choline; 5,10-Methylenetetrahydrofolate; Hydroxypyruvate; L-Threonine; 3-Phospho-D-glycerate; Sarcosine; D-Glycerate; L-Homoserine; Creatine; 5-Aminolevulinate; L-Aspartate 4-semialdehyde; Methylglyoxal; Betaine aldehyde; Guanidinoacetate; 2-Phospho-D-glycerate; Betaine; D-Serine; 1,3-Diaminopropane; O-Phospho-L-serine; N,N-Dimethylglycine; O-Phospho-L-homoserine; [Protein]-S8-aminomethyldihydrolipoyllysine; Aminoacetone; Lipoylprotein; L-Cystathionine; Phosphatidylserine; Dihydrolipoylprotein; 4-Phospho-L-aspartate; (R)-1-Aminopropan-2-ol; 3-Phosphonooxypyruvate; L-2,4-Diaminobutanoate; L-2-Amino-3-oxobutanoic acid; L-Allothreonine; Ectoine; N(gamma)-Acetyldiaminobutyrate; 5-Hydroxyectoine; N(alpha)-Acetyl-L-2,4-diaminobutyrate

The pathway described above: Glycine, serine and threonine metabolism - Ursus arctos (brown bear)
KEGG pathway uah00260
Class: Metabolism > Amino acid metabolism

Serine is derived from 3-phospho-D-glycerate, an intermediate of glycolysis, and glycine is derived from serine. Threonine is an essential amino acid, which animals cannot synthesize. In bacteria and plants, threonine is derived from aspartate.

## Modules complete in this genome
Serine biosynthesis, glycerate-3P => serine (M00020)
Cysteine biosynthesis, homocysteine + serine => cysteine (M00338)
Creatine pathway (M00047)
Betaine biosynthesis, choline => betaine (M00555)
Glycine cleavage system (M00621)
Betaine metabolism, animals, betaine => glycine (M00974)

## Related pathways
Glycolysis / Gluconeogenesis; Citrate cycle (TCA cycle); Purine metabolism; Alanine, aspartate and glutamate metabolism; Cysteine and methionine metabolism; Valine, leucine and isoleucine biosynthesis; Arginine and proline metabolism; D-Amino acid metabolism; Glycerophospholipid metabolism; Sphingolipid metabolism; Pyruvate metabolism; Glyoxylate and dicarboxylate metabolism; Propanoate metabolism; Porphyrin metabolism; Sulfur metabolism
